One subsystem of Hypericibacter-adhaerens (paromita98/RECONSTRUCTION-OF-GENOME-SCALE-METABOLIC-MODEL), a genome-scale metabolic model of Hypericibacter adhaerens: 4 reactions.

- D-fructose-1,6-bisphosphate <-> Glycerone-phosphate + Glyceraldehyde3-phosphate in the cytosol. D-fructose-1,6-bisphosphate D-glyceraldehyde-3-phosphate-lyase (glycerone-phosphate-forming) (EC 4.1.2.13, 4.1.2.7), no gene assigned.
- Sedoheptulose 1,7-bisphosphate <-> Glycerone-phosphate + D-Erythrose4-phosphate in the cytosol. Sedoheptulose 1,7-bisphosphate D-glyceraldehyde-3-phosphate-lyase (EC 4.1.2.13, 4.1.2.7), no gene assigned.
- D-fructose-1-phosphate <-> Glycerone-phosphate + D-Glyceraldehyde in the cytosol. D-Fructose 1-phosphate D-glyceraldehyde-3-phosphate-lyase (EC 4.1.2.13, 4.1.2.7), no gene assigned.
- 1,6-di-O-phosphonato-beta-D-fructofuranose <-> Glycerone-phosphate + Glyceraldehyde3-phosphate in the cytosol. beta-D-fructose-1,6-bisphosphate D-glyceraldehyde-3-phosphate-lyase (glycerone-phosphate-forming) (EC 4.1.2.13, 4.1.2.7), no gene assigned.

Subsystem: sedoheptulose bisphosphate bypass